Riboflavin/FAD biosynthesis in Thalassolituus oleivorans MIL-1

Genome GCF_000355675.1 (Gammaproteobacteria); 8 of 12 orthologous groups present.

- ribA, GTP cyclohydrolase II (COG0807; EC 3.5.4.25): TOL_RS15170 (WP_015488249.1, 371 aa), TOL_RS15500 (WP_025266347.1, 204 aa)
- ArfB, 2-amino-5-formylamino-6-ribosylaminopyrimidin-4-one 5'-monophosphate deformylase (COG1402; EC 3.5.1.102): TOL_RS11640 (WP_015487532.1, 257 aa)
- RibD1, Diaminohydroxyphosphoribosylaminopyrimidine deaminase (COG0117; EC 3.5.4.26): TOL_RS15160 (WP_015488247.1, 374 aa)
- RibD2, 5-amino-6-(5-phosphoribosylamino)uracil reductase (COG1985; EC 1.1.1.193): TOL_RS15160 (WP_015488247.1, 374 aa)
- RibB, 3,4-dihydroxy-2-butanone 4-phosphate synthase (COG0108; EC 4.1.99.12): TOL_RS15170 (WP_015488249.1, 371 aa)
- RibE, 6,7-dimethyl-8-ribityllumazine synthase (COG0054; EC 2.5.1.78): TOL_RS03595 (WP_015485915.1, 160 aa), TOL_RS15175 (WP_015488250.1, 158 aa)
- RibC, Riboflavin synthase (COG0307; EC 2.5.1.9): TOL_RS05855 (WP_015486376.1, 216 aa), TOL_RS15165 (WP_015488248.1, 216 aa)
- RibF1, FAD synthase (COG0196; EC 2.7.7.2): TOL_RS13885 (WP_015487986.1, 317 aa)
Not found in this genome: gch3 (COG2429), RibCA (COG1731), RifK (COG1339), RibL (COG0615)
